One subsystem of EMBL GEMs Legionella tucsonensis ATCC 49180, a genome-scale metabolic model of Legionella tucsonensis ATCC 49180: 6 reactions and 4 genes.
The model file names no subsystems; reactions are grouped by the subsystem or pathway that their identifiers have in BiGG, VMH, KEGG or MetaCyc, so a group may be only a fragment of its pathway.

1. Fatty acid  CoA ligase  hexadecanoate, EC 6.2.1.3
   ATP + Coenzyme A + Hexadecanoate (n-C16:0) => AMP + Palmitoyl-CoA (n-C16:0CoA) + Diphosphate  (cytosol)
   Genes: WP_058519842.1 or WP_058521285.1 or WP_058521286.1 or WP_058521831.1

2. Fatty acid  CoA ligase  hexadecenoate
   ATP + Coenzyme A + Hexadecenoate (n-C16:1) => AMP + Hexadecenoyl-CoA (n-C16:1CoA) + Diphosphate  (cytosol)
   Genes: WP_058519842.1 or WP_058521285.1 or WP_058521286.1 or WP_058521831.1

3. Fatty acid  CoA ligase  octadecanoate, EC 6.2.1.3
   ATP + Coenzyme A + Octadecanoate (n-C18:0) => AMP + Diphosphate + Stearoyl-CoA (n-C18:0CoA)  (cytosol)
   Genes: WP_058521285.1 or WP_058521831.1

4. Fatty acid  CoA ligase  octadecenoate
   ATP + Coenzyme A + Octadecenoate (n-C18:1) => AMP + Octadecenoyl-CoA (n-C18:1CoA) + Diphosphate  (cytosol)
   Genes: WP_058519842.1 or WP_058521285.1 or WP_058521286.1 or WP_058521831.1

5. Fatty-acid--CoA ligase
   ATP + Coenzyme A + Arachidic acid => AMP + Diphosphate + Arachidyl coenzyme A  (cytosol)
   Genes: WP_058521285.1 or WP_058521831.1

6. Fatty-acid--CoA ligase (octanoate), EC 6.2.1.3
   ATP + Coenzyme A + Octanoate (n-C8:0) => AMP + Octanoyl-CoA (n-C8:0CoA) + Diphosphate  (cytosol)
   Genes: WP_058521285.1 or WP_058521831.1

Subsystem: Fatty acid activation